One subsystem of AGORA2 Cutibacterium acnes HL037PA2, a genome-scale metabolic model of Cutibacterium acnes HL037PA2, version 2.01: 5 reactions and 4 genes.

1. 8-amino-7-oxononanoate synthase, EC 2.3.1.47
   L-alanine + proton + Pimeloyl-CoA <-> 8-Amino-7-oxononanoate + Carbon dioxide + Coenzyme A  (cytosol)
   MetaNetX MNXR733

2. adenosylmethionine-8-amino-7-oxononanoate transaminase, EC 2.6.1.62
   8-Amino-7-oxononanoate + S-Adenosyl-L-methionine <-> S-Adenosyl-4-methylthio-2-oxobutanoate + 7,8-Diaminononanoate  (cytosol)
   Genes: 765123.3.522.peg
   MetaNetX MNXR700

3. dethiobiotin synthase, EC 6.3.3.3
   ATP + Carbon dioxide + 7,8-Diaminononanoate -> ADP + Dethiobiotin + 3 proton + hydrogenphosphate  (cytosol)
   Genes: 765123.3.521.peg
   MetaNetX MNXR1455

4. Biotin synthase, EC 2.8.1.6
   S-Adenosyl-L-methionine + Dethiobiotin + Sulfur -> Biotin + 5-Deoxyadenosine + proton + L-methionine  (cytosol)
   Genes: 765123.3.1245.peg
   MetaNetX MNXR81823

5. biotin-carboxyl-carrier-protein:carbon-dioxide ligase (ADP-forming)
   Holocarboxylase (biotin covalent bound to Lys residue of apoC) + ATP + Bicarbonate -> ADP + Carboxybiotin-carboxyl-carrier protein + proton + hydrogenphosphate  (cytosol)
   Genes: HMPREF9621_RS08500 and HMPREF9621_RS08500 and unknown genes

Subsystem: Biotin metabolism